Tricarboxylic acid cycle in Sphingobium xenophagum

Class: Carbohydrate metabolism. Proteins placed by automatic annotation (unreviewed entries).

Sub-pathway: isocitrate from oxaloacetate
Step 1 of 2: citrate synthase (unknown stereospecificity) (EC 2.3.3.16); citrate (Si)-synthase (EC 2.3.3.1). Genes: MBESOW_P1869 (A0A401J1W8)
  oxaloacetate + acetyl-CoA + H2O = citrate + CoA + H(+) [RHEA:16845]
Step 1 of 2: citrate synthase (unknown stereospecificity) (EC 2.3.3.16); citrate (Si)-synthase (EC 2.3.3.1); 2-methylcitrate synthase (EC 2.3.3.5). Genes: MBESOW_P2892 (A0A401J4R9)
  oxaloacetate + acetyl-CoA + H2O = citrate + CoA + H(+) [RHEA:16845]
  propanoyl-CoA + oxaloacetate + H2O = (2S,3S)-2-methylcitrate + CoA + H(+) [RHEA:23780]
Step 2 of 2: aconitate hydratase (EC 4.2.1.3); 2-methylisocitrate dehydratase (EC 4.2.1.99). Genes: MBESOW_P1555 (A0A401J0Z1), MBESOW_P2890 (A0A401J4V2)
  citrate = D-threo-isocitrate [RHEA:10336]
  (2S,3R)-3-hydroxybutane-1,2,3-tricarboxylate = 2-methyl-cis-aconitate + H2O [RHEA:17941]

Sub-pathway: succinate from succinyl-CoA (ligase route)
Step 1 of 1: succinate--CoA ligase (ADP-forming) (EC 6.2.1.5); succinate--CoA ligase (GDP-forming) (EC 6.2.1.4). Genes: sucD (MBESOW_P1444, A0A401J0N8)
  succinate + ATP + CoA = succinyl-CoA + ADP + phosphate [RHEA:17661]
  GTP + succinate + CoA = succinyl-CoA + GDP + phosphate [RHEA:22120]
Step 1 of 1: succinate--CoA ligase (ADP-forming) (EC 6.2.1.5); succinate--CoA ligase (GDP-forming) (EC 6.2.1.4); malate--CoA ligase (EC 6.2.1.9). Genes: sucC (MBESOW_P3772, A0A249MUZ5)
  succinate + ATP + CoA = succinyl-CoA + ADP + phosphate [RHEA:17661]
  GTP + succinate + CoA = succinyl-CoA + GDP + phosphate [RHEA:22120]
  (S)-malate + ATP + CoA = (S)-malyl-CoA + ADP + phosphate [RHEA:26193]

Sub-pathway: fumarate from succinate (eukaryal route)
Step 1 of 1: succinate dehydrogenase (EC 1.3.5.1). Genes: MBESOW_P1440 (A0A249MPK9), MBESOW_P1380 (A0A249MPS1)
  a quinone + succinate = fumarate + a quinol [RHEA:40523]

Sub-pathway: (S)-malate from fumarate
Step 1 of 1: fumarate hydratase (EC 4.2.1.2). Genes: fumC (MBESOW_P0601, A0A401IYC8)
  (S)-malate = fumarate + H2O [RHEA:12460]

Not placed at a step:
Other members. Genes: MBESOW_P1379 (A0A249MQF2)
